A KEGG organism pathway
Organism: Halocatena salina (Prokaryotes > Archaea > Methanobacteriota > Halocatena)
Projected from a reference pathway through KEGG orthologs, so not all of it need apply to this organism.

Reactions
L-Methionine => S-Adenosyl-L-methionine. Orthophosphate + Diphosphate + S-Adenosyl-L-methionine <=> ATP + L-Methionine + H2O (R00177, EC 2.5.1.6). Catalysed by S-adenosylmethionine synthetase: MW046_01360.
cis-beta-D-Glucosyl-2-hydroxycinnamate => cis-2-Hydroxycinnamate. cis-beta-D-Glucosyl-2-hydroxycinnamate + H2O <=> cis-2-Hydroxycinnamate + D-Glucose (R04998, EC 3.2.1.21). Catalysed by beta-glucosidase: MW046_08680, MW046_14600.
3-Dehydroshikimate => 3,5-Dehydroshikimate. 3-Dehydroshikimate + NADP+ <=> 3,5-Dehydroshikimate + NADPH + H+ (R12885, EC 1.1.1.25). Catalysed by shikimate dehydrogenase: MW046_10830.

This pathway is Biosynthesis of various plant secondary metabolites - Halocatena salina.
KEGG pathway haad00999
Class: Metabolism > Biosynthesis of other secondary metabolites
